Coenzyme metabolism > thiamine pyrophosphate biosynthesis > thiamine diphosphokinase
Coffea canephora, MapMan bin assignment (PLAZA 5.0)

Identifier: 7.2.3
Parent bin: Coenzyme metabolism > thiamine pyrophosphate biosynthesis

Genes assigned to this bin (2):
- Cc01_g20710
- Cc04_g10720
